Prostaglandin biosynthesis in Terrapene triunguis

Class: Lipid metabolism. Proteins placed by automatic annotation (unreviewed entries).

Member: prostaglandin-E synthase (EC 5.3.99.3). Genes: PTGES2 (A0A674K9Y7)
  prostaglandin H2 = prostaglandin E2 [RHEA:12893]
  prostaglandin H2 = (12S)-hydroxy-(5Z,8E,10E)-heptadecatrienoate + malonaldehyde [RHEA:48644]
Member. Genes: LOC112103406 (A0A674IUT8)
  (9Z,12Z)-octadecadienoate + AH2 + O2 = (13S)-hydroxy-(9Z,11E)-octadecadienoate + A + H2O [RHEA:75451]
  (9Z,12Z)-octadecadienoate + AH2 + O2 = (13R)-hydroxy-(9Z,11E)-octadecadienoate + A + H2O [RHEA:75455]
  (9Z,12Z)-octadecadienoate + AH2 + O2 = (9R)-hydroxy-(10E,12Z)-octadecadienoate + A + H2O [RHEA:75447]
  (9Z,12Z)-octadecadienoate + AH2 + O2 = (9S)-hydroxy-(10E,12Z)-octadecadienoate + A + H2O [RHEA:75459]
Member. Genes: LOC113407448 (A0A674JK30)
  (9Z,12Z)-octadecadienoate + AH2 + O2 = (13S)-hydroxy-(9Z,11E)-octadecadienoate + A + H2O [RHEA:75451]
  (9Z,12Z)-octadecadienoate + AH2 + O2 = (13R)-hydroxy-(9Z,11E)-octadecadienoate + A + H2O [RHEA:75455]
  (9Z,12Z)-octadecadienoate + AH2 + O2 = (9S)-hydroxy-(10E,12Z)-octadecadienoate + A + H2O [RHEA:75459]
  (9Z,12Z)-octadecadienoate + AH2 + O2 = (9R)-hydroxy-(10E,12Z)-octadecadienoate + A + H2O [RHEA:75447]
Member. Genes: LOC113407448 (A0A674JK50)
  (9Z,12Z)-octadecadienoate + AH2 + O2 = (9S)-hydroxy-(10E,12Z)-octadecadienoate + A + H2O [RHEA:75459]
  (9Z,12Z)-octadecadienoate + AH2 + O2 = (9R)-hydroxy-(10E,12Z)-octadecadienoate + A + H2O [RHEA:75447]
  (9Z,12Z)-octadecadienoate + AH2 + O2 = (13S)-hydroxy-(9Z,11E)-octadecadienoate + A + H2O [RHEA:75451]
  (9Z,12Z)-octadecadienoate + AH2 + O2 = (13R)-hydroxy-(9Z,11E)-octadecadienoate + A + H2O [RHEA:75455]
Other members. Genes: PTGS1 (A0A674JIW6)
